Organism: Allium sativum
Source: MapMan bin assignment (PLAZA 5.0)

Genes assigned to this bin (1):
- Asa8G03048

MapMan bin: Protein translocation > peroxisome > importomer translocation system > cargo-receptor system > component Pex5
Identifier: 23.4.1.1.1
Parent bin: Protein translocation > peroxisome > importomer translocation system > cargo-receptor system
